Nucleotide Salvage Pathway in Octadecabacter arcticus 238
Subsystem of EMBL GEMs Octadecabacter arcticus 238, a genome-scale metabolic model of Octadecabacter arcticus 238. It holds 89 reactions and 52 genes.
The model file names no subsystems; reactions are grouped by the subsystem or pathway that their identifiers have in BiGG, VMH, KEGG or MetaCyc, so a group may be only a fragment of its pathway.

1. Adenylate kinase (ADK1), EC 2.7.4.3
   AMP + ATP <-> 2 ADP  (cytosol)
   Genes: WP_015496626.1

2. Adentylate kinase (GTP) (ADK3), EC 2.7.4.4
   AMP + GTP <-> ADP + GDP  (cytosol)
   Genes: WP_015496626.1

3. Adenylate cyclase (ADNCYC), EC 4.6.1.1
   ATP -> CAMP + Diphosphate  (cytosol)

4. 3',5'-cyclic-nucleotide phosphodiesterase (PDE1), EC 3.1.4.53
   CAMP + H2O -> AMP + H+  (cytosol)
   Genes: WP_015496054.1 or WP_015496815.1

5. AMP nucleosidase (AMPN), EC 3.2.2.4
   AMP + H2O -> Adenine + Alpha-D-Ribose 5-phosphate  (cytosol)
   Genes: WP_044038833.1

6. Adenine deaminase (ADD), EC 3.5.4.2
   Adenine + H+ + H2O -> Hypoxanthine + Ammonium  (cytosol)
   Genes: WP_015495966.1

7. Hypoxanthine dehydrogenase (HXAND), EC 1.17.1.4
   H2O + Hypoxanthine + Nicotinamide adenine dinucleotide -> H+ + Nicotinamide adenine dinucleotide - reduced + Xanthine  (cytosol)
   Genes: WP_015495276.1 or (WP_015493977.1 and WP_015493978.1)

8. Purine-nucleoside phosphorylase (Xanthosine) (PUNP7), EC 2.4.2.1
   Phosphate + Xanthosine <-> Alpha-D-Ribose 1-phosphate + Xanthine  (cytosol)
   Genes: WP_015493918.1 or WP_015493930.1

9. Purine-nucleoside phosphorylase (Adenosine) (PUNP1), EC 2.4.2.1
   Adenosine + Phosphate <-> Adenine + Alpha-D-Ribose 1-phosphate  (cytosol)
   Genes: WP_015493918.1 or WP_015493930.1

10. Adenine phosphoribosyltransferase (ADPT), EC 2.4.2.8
   Adenine + 5-Phospho-alpha-D-ribose 1-diphosphate -> AMP + Diphosphate  (cytosol)
   Genes: WP_015496164.1

11. Purine-nucleoside phosphorylase (Deoxyadenosine) (PUNP2), EC 2.4.2.1
   Deoxyadenosine + Phosphate <-> 2-Deoxy-D-ribose 1-phosphate + Adenine  (cytosol)
   Genes: WP_015493918.1 or WP_015493930.1

12. Deoxyuridine phosphorylase (DURIPP), EC 2.4.2.4
   Deoxyuridine + Phosphate <-> 2-Deoxy-D-ribose 1-phosphate + Uracil  (cytosol)
   Genes: WP_015493918.1 or WP_015493930.1 or WP_015496316.1

13. Purine-nucleoside phosphorylase (Deoxyguanosine) (PUNP4), EC 2.4.2.4
   Deoxyguanosine + Phosphate <-> 2-Deoxy-D-ribose 1-phosphate + Guanine  (cytosol)
   Genes: WP_015493918.1 or WP_015493930.1

14. Purine-nucleoside phosphorylase (Deoxyinosine) (PUNP6), EC 2.4.2.4
   Deoxyinosine + Phosphate <-> 2-Deoxy-D-ribose 1-phosphate + Hypoxanthine  (cytosol)
   Genes: WP_015493918.1 or WP_015493930.1

15. Thymidine phosphorylase (TMDPP), EC 2.4.2.4
   Phosphate + Thymidine <-> 2-Deoxy-D-ribose 1-phosphate + Thymine  (cytosol)
   Genes: WP_015496316.1

16. Hypoxanthine phosphoribosyltransferase (Hypoxanthine) (HXPRT), EC 2.4.2.8
   Hypoxanthine + 5-Phospho-alpha-D-ribose 1-diphosphate -> IMP + Diphosphate  (cytosol)
   Genes: WP_015495141.1 or WP_015495411.1

17. 5'-nucleotidase (IMP) (NTD11), EC 3.1.3.5
   H2O + IMP -> Inosine + Phosphate  (cytosol)
   Genes: WP_015495904.1

18. Inosine hydrolase (INSH), EC 3.2.2.8
   H2O + Inosine -> Hypoxanthine + D-Ribose  (cytosol)
   Genes: WP_015495499.1

19. Purine-nucleoside phosphorylase (Inosine) (PUNP5), EC 2.4.2.15
   Inosine + Phosphate <-> Hypoxanthine + Alpha-D-Ribose 1-phosphate  (cytosol)
   Genes: WP_015493918.1 or WP_015493930.1

20. Purine-nucleoside phosphorylase (Guanosine) (PUNP3), EC 2.4.2.15
   Guanosine + Phosphate <-> Guanine + Alpha-D-Ribose 1-phosphate  (cytosol)
   Genes: WP_015493918.1 or WP_015493930.1

21. Guanine deaminase (GUAD), EC 3.5.4.3
   Guanine + H+ + H2O -> Ammonium + Xanthine  (cytosol)
   Genes: WP_015495872.1

22. Xanthine dehydrogenase (XAND), EC 1.17.1.4
   H2O + Nicotinamide adenine dinucleotide + Xanthine -> H+ + Nicotinamide adenine dinucleotide - reduced + Urate  (cytosol)
   Genes: WP_015495276.1 or (WP_015493977.1 and WP_015493978.1)

23. Xanthine phosphoribosyltransferase (XPPT), EC 2.4.2.8
   5-Phospho-alpha-D-ribose 1-diphosphate + Xanthine -> Diphosphate + Xanthosine 5'-phosphate  (cytosol)
   Genes: WP_015495411.1

24. 5'-nucleotidase (XMP) (NTD10), EC 3.1.3.5
   H2O + Xanthosine 5'-phosphate -> Phosphate + Xanthosine  (cytosol)
   Genes: WP_015495904.1 or WP_015496291.1

25. Xanthosine hydrolase (XTSNH), EC 3.2.2.1
   H2O + Xanthosine -> D-Ribose + Xanthine  (cytosol)
   Genes: WP_015495499.1

26. Guanine phosphoribosyltransferase (GUAPRT), EC 2.4.2.8
   Guanine + 5-Phospho-alpha-D-ribose 1-diphosphate -> GMP + Diphosphate  (cytosol)
   Genes: WP_015495141.1 or WP_015495411.1 or WP_015496164.1

27. Guanylate kinase (GMP:ATP) (GK1), EC 2.7.4.8
   ATP + GMP <-> ADP + GDP  (cytosol)
   Genes: WP_015495166.1

28. 5'-nucleotidase (GMP) (NTD9), EC 3.1.3.5
   GMP + H2O -> Guanosine + Phosphate  (cytosol)
   Genes: WP_015495904.1 or WP_015496291.1

29. Uracil phosphoribosyltransferase (UPPRT), EC 2.4.2.9
   5-Phospho-alpha-D-ribose 1-diphosphate + Uracil -> Diphosphate + UMP  (cytosol)
   Genes: WP_015496313.1

30. 5'-nucleotidase (UMP) (NTD2), EC 3.1.3.5
   H2O + UMP -> Phosphate + Uridine  (cytosol)
   Genes: WP_015495904.1 or WP_015496291.1 or WP_015496579.1

31. UMP kinase (UMPK), EC 2.7.4.4
   ATP + UMP <-> ADP + UDP  (cytosol)
   Genes: WP_015495349.1 or WP_015496073.1

32. ATP amine hydrolysis (spontaneous) (ATPHs), EC 3.5.4.18
   ATP + H+ + H2O -> ITP + Ammonium  (cytosol)
   Genes: none (spontaneous)

33. Adentylate kinase (ITP) (ADK4)
   AMP + ITP <-> ADP + IDP  (cytosol)
   Genes: WP_015496626.1

34. Nucleoside-triphosphatase (ITP) (NTP10), EC 3.6.1.5
   H2O + ITP -> H+ + IDP + Phosphate  (cytosol)
   Genes: WP_015496589.1

35. Nucleoside triphosphate pyrophosphorylase (itp) (NTPP9), EC 3.6.1.8
   H2O + ITP -> H+ + IMP + Diphosphate  (cytosol)
   Genes: WP_015497261.1

36. Cytosine deaminase (CSND), EC 3.5.4.1
   Cytosine + H+ + H2O -> Ammonium + Uracil  (cytosol)
   Genes: WP_015494422.1 or WP_015496434.1

37. Cytidylate kinase (CMP) (CYTK1), EC 2.7.4.25
   ATP + CMP <-> ADP + CDP  (cytosol)
   Genes: WP_015496073.1

38. Nucleoside-diphosphate kinase (ATP:CDP) (NDPK3), EC 2.7.4.6
   ATP + CDP <-> ADP + CTP  (cytosol)
   Genes: WP_015495427.1 or WP_015496626.1

39. Nucleoside-triphosphatase (CTP) (NTP5), EC 3.6.1.5
   CTP + H2O -> CDP + H+ + Phosphate  (cytosol)
   Genes: WP_015496589.1

40. Ribonucleoside-diphosphate reductase (CDP) (RNDR3), EC 1.17.4.1
   CDP + Reduced thioredoxin -> DCDP + H2O + Oxidized thioredoxin  (cytosol)
   Genes: WP_015493987.1 or WP_015495405.1 or WP_015497004.1 or WP_015497239.1

41. Cytidylate kinase (dCMP) (CYTK2), EC 2.7.4.25
   ATP + DCMP <-> ADP + DCDP  (cytosol)
   Genes: WP_015496073.1

42. Nucleoside-diphosphate kinase (ATP:dCDP) (NDPK7), EC 2.7.4.6
   ATP + DCDP <-> ADP + DCTP  (cytosol)
   Genes: WP_015495427.1 or WP_015496626.1

43. Nucleoside triphosphate pyrophosphorylase (dctp) (NTPP3), EC 3.6.1.65
   DCTP + H2O -> DCMP + H+ + Diphosphate  (cytosol)
   Genes: WP_015495446.1 or WP_015497297.1

44. 5'-nucleotidase (dCMP) (NTD3), EC 3.1.3.89
   DCMP + H2O -> Deoxycytidine + Phosphate  (cytosol)
   Genes: WP_015495904.1 or WP_015496291.1

45. Deoxycytidine deaminase (DCYTD), EC 3.5.4.5
   Deoxycytidine + H+ + H2O -> Deoxyuridine + Ammonium  (cytosol)
   Genes: WP_083906774.1

46. Deoxyuridine kinase (ATP:Deoxyuridine) (DURIK1), EC 2.7.1.21
   ATP + Deoxyuridine -> ADP + DUMP + H+  (cytosol)
   Genes: WP_015496376.1

47. 5'-nucleotidase (dUMP) (NTD1), EC 3.1.3.89
   DUMP + H2O -> Deoxyuridine + Phosphate  (cytosol)
   Genes: WP_015495904.1 or WP_015496291.1 or WP_015496579.1

48. Thymidylate synthase (TMDS), EC 2.1.1.45
   DUMP + 5,10-Methylenetetrahydrofolate -> 7,8-Dihydrofolate + DTMP  (cytosol)
   Genes: WP_015497533.1

49. DTMP kinase (DTMPK), EC 2.7.4.9
   ATP + DTMP <-> ADP + DTDP  (cytosol)
   Genes: WP_015495749.1

50. Nucleoside-diphosphate kinase (ATP:dTDP) (NDPK4), EC 2.7.4.6
   ATP + DTDP <-> ADP + DTTP  (cytosol)
   Genes: WP_015495427.1 or WP_015496626.1

51. Nucleoside triphosphate pyrophosphorylase (dttp) (NTPP7), EC 3.6.1.19
   DTTP + H2O -> DTMP + H+ + Diphosphate  (cytosol)
   Genes: WP_015495446.1

52. 5'-nucleotidase (dTMP) (NTD5), EC 3.1.3.89
   DTMP + H2O -> Phosphate + Thymidine  (cytosol)
   Genes: WP_015495904.1 or WP_015496291.1 or WP_015496579.1

53. Thymidine kinase (ATP:thymidine) (TMDK1), EC 2.7.1.21
   ATP + Thymidine -> ADP + DTMP + H+  (cytosol)
   Genes: WP_015496376.1

54. Uridylate kinase (dUMP) (URIDK2r), EC 2.7.4.9
   ATP + DUMP <-> ADP + DUDP  (cytosol)
   Genes: WP_015495349.1 or WP_015496073.1

55. Nucleoside-diphosphate kinase (ATP:dUDP) (NDPK6), EC 2.7.4.6
   ATP + DUDP <-> ADP + DUTP  (cytosol)
   Genes: WP_015495427.1 or WP_015496626.1

56. DUTP diphosphatase (DUTPDP), EC 3.6.1.23
   DUTP + H2O -> DUMP + H+ + Diphosphate  (cytosol)
   Genes: WP_015493959.1

57. Nucleoside triphosphate pyrophosphorylase (ctp) (NTPP4), EC 3.6.1.8
   CTP + H2O -> CMP + H+ + Diphosphate  (cytosol)
   Genes: WP_015495446.1 or WP_015497297.1

58. Diguanylate cyclase (DGUNC)
   2 GTP -> 2 Diphosphate + Cyclic diguanosine monophosphate  (cytosol)
   Genes: WP_015494407.1 or WP_015494909.1 or WP_015495153.1 or WP_015496132.1 or WP_015497391.1 or WP_015497821.1 or WP_044038337.1 or WP_051076409.1 or WP_083906645.1

59. GTP amine hydrolysis (spontaneous) (GTPHs)
   GTP + H+ + H2O -> Ammonium + XTP  (cytosol)
   Genes: none (spontaneous)

60. Nucleoside triphosphate pyrophosphorylase (xtp) (NTPP11), EC 3.6.1.66
   H2O + XTP -> H+ + Diphosphate + Xanthosine 5'-phosphate  (cytosol)
   Genes: WP_015497261.1

61. Linear diguanylate phosphodiesterase (LDGUNPD)
   H2O + 5-Phosphoguanylyl(3->5)guanosine -> 2 GMP + H+  (cytosol)

62. Nucleoside-diphosphate kinase (ATP:GDP) (NDPK1), EC 2.7.4.6
   ATP + GDP <-> ADP + GTP  (cytosol)
   Genes: WP_015495427.1 or WP_015496626.1

63. Nucleoside-diphosphate kinase (ATP:UDP) (NDPK2), EC 2.7.4.6
   ATP + UDP <-> ADP + UTP  (cytosol)
   Genes: WP_015495427.1 or WP_015496626.1

64. Nucleoside triphosphate pyrophosphorylase (utp) (NTPP8), EC 3.6.1.8
   H2O + UTP -> H+ + Diphosphate + UMP  (cytosol)
   Genes: WP_015495446.1

65. Nicotinate-nucleotide adenylyltransferase (NNATr), EC 2.7.7.18
   ATP + H+ + Nicotinate D-ribonucleotide <-> Deamino-NAD+ + Diphosphate  (cytosol)
   Genes: WP_015496131.1

66. 5'-nucleotidase (CMP) (NTD4), EC 3.1.3.91
   CMP + H2O -> Cytidine + Phosphate  (cytosol)
   Genes: WP_015495904.1 or WP_015496291.1

67. Cytidine deaminase (CYTD), EC 3.5.4.5
   Cytidine + H+ + H2O -> Ammonium + Uridine  (cytosol)
   Genes: WP_083906774.1

68. 5'-nucleotidase (AMP) (NTD7), EC 3.1.3.5
   AMP + H2O -> Adenosine + Phosphate  (cytosol)
   Genes: WP_015495904.1 or WP_015496291.1

69. Adenosine deaminase (ADA), EC 3.5.4.4
   Adenosine + H+ + H2O -> Inosine + Ammonium  (cytosol)
   Genes: WP_015496314.1

70. Adenosine kinase (ADNK1), EC 2.7.1.74
   Adenosine + ATP -> ADP + AMP + H+  (cytosol)
   Genes: WP_015496626.1

71. Nucleoside-triphosphatase (GTP) (NTP3), EC 3.6.5.6
   GTP + H2O -> GDP + H+ + Phosphate  (cytosol)
   Genes: WP_015496589.1

72. Nucleoside triphosphate pyrophosphorylase (gtp) (NTPP2), EC 3.6.1.8
   GTP + H2O -> GMP + H+ + Diphosphate  (cytosol)
   Genes: WP_015495446.1 or WP_015497297.1

73. Nucleoside triphosphate pyrophosphorylase (atp) (NTPP6), EC 3.6.1.8
   ATP + H2O -> AMP + H+ + Diphosphate  (cytosol)
   Genes: WP_015495446.1

74. Ribonucleoside-diphosphate reductase (ADP) (RNDR1), EC 1.17.4.1
   ADP + Reduced thioredoxin -> DADP + H2O + Oxidized thioredoxin  (cytosol)
   Genes: WP_015493987.1 or WP_015495405.1 or WP_015497004.1 or WP_015497239.1

75. Deoxyadenylate kinase (DADK), EC 2.7.4.3
   ATP + DAMP <-> ADP + DADP  (cytosol)
   Genes: WP_015496626.1 or WP_015497274.1

76. Nucleoside-diphosphate kinase (ATP:dADP) (NDPK8), EC 2.7.4.6
   ATP + DADP <-> ADP + DATP  (cytosol)
   Genes: WP_015495427.1 or WP_015496626.1

77. DATP amine hydrolysis (spontaneous) (DATPHs)
   DATP + H+ + H2O -> DITP + Ammonium  (cytosol)
   Genes: none (spontaneous)

78. Nucleoside triphosphate pyrophosphorylase (ditp) (NTPP10), EC 3.6.1.66
   DITP + H2O -> DIMP + H+ + Diphosphate  (cytosol)
   Genes: WP_015497261.1

79. 5'-nucleotidase (dIMP) (NTD12)
   DIMP + H2O -> Deoxyinosine + Phosphate  (cytosol)
   Genes: WP_015495904.1

80. Nucleoside triphosphate pyrophosphorylase (datp) (NTPP5), EC 3.6.1.19
   DATP + H2O -> DAMP + H+ + Diphosphate  (cytosol)
   Genes: WP_015495446.1

81. 5'-nucleotidase (dAMP) (NTD6), EC 3.1.3.89
   DAMP + H2O -> Deoxyadenosine + Phosphate  (cytosol)
   Genes: WP_015495904.1 or WP_015496291.1

82. Deoxyadenosine deaminase (DADA), EC 3.5.4.4
   Deoxyadenosine + H+ + H2O -> Deoxyinosine + Ammonium  (cytosol)
   Genes: WP_015496314.1

83. Ribonucleoside-diphosphate reductase (GDP) (RNDR2), EC 1.17.4.1
   GDP + Reduced thioredoxin -> DGDP + H2O + Oxidized thioredoxin  (cytosol)
   Genes: WP_015493987.1 or WP_015495405.1 or WP_015497004.1 or WP_015497239.1

84. Deoxyguanylate kinase (dGMP:ATP) (DGK1), EC 2.7.4.8
   ATP + DGMP <-> ADP + DGDP  (cytosol)
   Genes: WP_015495166.1

85. Nucleoside-diphosphate kinase (ATP:dGDP) (NDPK5), EC 2.7.4.6
   ATP + DGDP <-> ADP + DGTP  (cytosol)
   Genes: WP_015495427.1 or WP_015496626.1

86. Nucleoside triphosphate pyrophosphorylase (dgtp) (NTPP1), EC 3.6.1.19
   DGTP + H2O -> DGMP + H+ + Diphosphate  (cytosol)
   Genes: WP_015495446.1 or WP_015497297.1

87. 5'-nucleotidase (dGMP) (NTD8), EC 3.1.3.89
   DGMP + H2O -> Deoxyguanosine + Phosphate  (cytosol)
   Genes: WP_015495904.1 or WP_015496291.1

88. Nucleoside triphosphate tripolyhydrolase (NTPTP1), EC 3.1.5.1
   DGTP + H2O -> Deoxyguanosine + Inorganic triphosphate  (cytosol)
   Genes: WP_015495462.1

89. Ribonucleoside-diphosphate reductase (UDP) (RNDR4), EC 1.17.4.1
   Reduced thioredoxin + UDP -> DUDP + H2O + Oxidized thioredoxin  (cytosol)
   Genes: WP_015493987.1 or WP_015495405.1 or WP_015497004.1 or WP_015497239.1